Notch signaling pathway - Sinocyclocheilus grahami (golden-line barbel)
KEGG pathway sgh04330
Organism: Sinocyclocheilus grahami (golden-line barbel) (Eukaryotes > Animals > Fishes > Cypriniformes)
Projected from a reference pathway through KEGG orthologs, so not all of it need apply to this organism.
Class: Environmental Information Processing > Signal transduction

Interactions and regulation (reference wiring, genes placed by orthology)
rfng group (rfng, lfng, 107561915 [FNG], 107600994 [FNG]) activates and inhibits notch1/107552606 [NOTCH1].
notch1/107552606 [NOTCH1] activates dtx3lb.2 group (dtx3lb.2, dtx4b, dtx1, dtx3, dtx4a, 107552564 [DTX], 107552605 [DTX], 107558401 [DTX], 107560027 [DTX], 107561572 [DTX], 107571783 [DTX], 107572068 [DTX], 107599226 [DTX], 107600799 [DTX], 107602009 [DTX], 107603012 [DTX]).
dll4 group (dll4, dld, 107578760 [DLL], 107594356 [DLL], 107596148 [DLL]) activates notch1/107552606 [NOTCH1].
jag1a group (jag1a, 107583230 [JAG1], 107585528 [JAG1], 107602913 [JAG1]) activates and inhibits notch1/107552606 [NOTCH1].
adam17a group (adam17a, 107549102 [ADAM17], 107553270 [ADAM17], 107601850 [ADAM17]) activates notch1/107552606 [NOTCH1].
itchb group (itchb, 107553903 [ITCH], 107570999 [ITCH], 107587635 [ITCH]) inhibits notch1/107552606 [NOTCH1] by ubiquitination.
The complex of 107572192 [APH1]/107586016 [APH1] + psen2/107570253 [PSEN1]/107589779 [PSEN1] + psenen/107585723 [PSENEN] + ncstn/107552665 [NCSTN] activates notch1/107552606 [NOTCH1].
dvl1b group (dvl1b, dvl1a, dvl3a, 107559372 [DVL], 107575491 [DVL], 107586546 [DVL], 107595298 [DVL], 107597062 [DVL], 107602099 [DVL]) inhibits notch1/107552606 [NOTCH1].

Genes
107559372: segment polarity protein dishevelled [K02353]
dvl1b (107560111): segment polarity protein dishevelled [K02353]
dvl1a (107570850): segment polarity protein dishevelled [K02353]
107575491: segment polarity protein dishevelled [K02353]
107586546: segment polarity protein dishevelled [K02353]
dvl3a (107593841): segment polarity protein dishevelled [K02353]
107595298: segment polarity protein dishevelled [K02353]
107597062: segment polarity protein dishevelled [K02353]
107602099: segment polarity protein dishevelled [K02353]
107552606: neurogenic locus notch homolog protein 1-like [K02599]
notch1 (107585681): neurogenic locus notch homolog protein 1 [K02599]
107557672: C-terminal-binding protein 1-like [K04496; EC 1.1.1.428]
107557683: C-terminal-binding protein 1-like isoform X1 [K04496; EC 1.1.1.428]
107586634: extensin-like [K04496; EC 1.1.1.428]
107588331: C-terminal-binding protein 1-like [K04496; EC 1.1.1.428]
107588332: C-terminal-binding protein 1 isoform X1 [K04496; EC 1.1.1.428]
ctbp2a (107589601): uncharacterized protein LOC107589601 isoform X1 [K04496; EC 1.1.1.428]
107595160: uncharacterized protein LOC107595160 isoform X1 [K04496; EC 1.1.1.428]
ctbp2l (107597751): uncharacterized protein LOC107597751 [K04496; EC 1.1.1.428]
107553085: groucho [K04497]
107557701: groucho [K04497]
107583757: groucho [K04497]
107586403: groucho [K04497]
107593318: groucho [K04497]
tle3a (107596960): groucho [K04497]
107553628: CREB-binding protein-like [K04498; EC 2.3.1.48]
107554018: histone acetyltransferase p300-like [K04498; EC 2.3.1.48]
107566050: CREB-binding protein-like [K04498; EC 2.3.1.48]
crebbpa (107566670): CREB-binding protein-like isoform X1 [K04498; EC 2.3.1.48]
107583302: histone acetyltransferase p300-like [K04498; EC 2.3.1.48]
107584175: histone acetyltransferase p300-like [K04498; EC 2.3.1.48]
107601576: CREB-binding protein-like [K04498; EC 2.3.1.48]
107602282: histone acetyltransferase p300-like [K04498; EC 2.3.1.48]
107570253: presenilin 1 [K04505; EC 3.4.23.-]
107589779: presenilin 1 [K04505; EC 3.4.23.-]
psen2 (107594418): presenilin 2 [K04522; EC 3.4.23.-]
itchb (107550161): E3 ubiquitin-protein ligase Itchy homolog isoform X1 [K05632; EC 2.3.2.26]
107553903: E3 ubiquitin-protein ligase Itchy-like [K05632; EC 2.3.2.26]
107570999: E3 ubiquitin-protein ligase Itchy-like [K05632; EC 2.3.2.26]
107587635: E3 ubiquitin-protein ligase Itchy-like [K05632; EC 2.3.2.26]
107561915: beta-1,3-N-acetylglucosaminyltransferase manic fringe [K05948; EC 2.4.1.222]
rfng (107562029): LOW QUALITY PROTEIN: beta-1,3-N-acetylglucosaminyltransferase radical fringe-like [K05948; EC 2.4.1.222]
lfng (107581707): beta-1,3-N-acetylglucosaminyltransferase lunatic fringe [K05948; EC 2.4.1.222]
107600994: beta-1,3-N-acetylglucosaminyltransferase manic fringe-like [K05948; EC 2.4.1.222]
dll4 (107562694): delta-like protein 4 [K06051]
107578760: delta-like protein B [K06051]
dld (107582821): delta-like protein 1 [K06051]
107594356: delta-like protein A [K06051]
107596148: delta-like protein B [K06051]
107583230: protein jagged-1a-like [K06052]
107585528: protein jagged-1b-like [K06052]
jag1a (107594417): protein jagged-1a [K06052]
107602913: protein jagged-1b [K06052]
107582845: transcription factor HES-1-like [K06054]
her2 (107557411): transcription factor HES-5-like isoform X1 [K06055]
107578071: transcription factor HES-5-like [K06055]
107592854: transcription factor HES-5-like [K06055]
107592880: transcription factor HES-5-like [K06055]
107592905: transcription factor HES-5-like [K06055]
dtx3lb.2 (107550322): uncharacterized protein LOC107550322 [K06058; EC 2.3.2.27]
dtx4b (107551788): E3 ubiquitin-protein ligase DTX4-like isoform X1 [K06058; EC 2.3.2.27]
107552564: uncharacterized protein LOC107552564 [K06058; EC 2.3.2.27]
107552605: uncharacterized protein LOC107552605 [K06058; EC 2.3.2.27]
107558401: E3 ubiquitin-protein ligase DTX4-like [K06058; EC 2.3.2.27]
107560027: E3 ubiquitin-protein ligase DTX1-like [K06058; EC 2.3.2.27]
107561572: probable E3 ubiquitin-protein ligase DTX2 [K06058; EC 2.3.2.27]
dtx1 (107568100): E3 ubiquitin-protein ligase DTX1 [K06058; EC 2.3.2.27]
dtx3 (107570277): probable E3 ubiquitin-protein ligase DTX3 isoform X1 [K06058; EC 2.3.2.27]
107571783: probable E3 ubiquitin-protein ligase DTX3 isoform X1 [K06058; EC 2.3.2.27]
107572068: E3 ubiquitin-protein ligase DTX1-like [K06058; EC 2.3.2.27]
dtx4a (107597891): E3 ubiquitin-protein ligase DTX4-like isoform X1 [K06058; EC 2.3.2.27]
107599226: uncharacterized protein LOC107599226 [K06058; EC 2.3.2.27]
107600799: probable E3 ubiquitin-protein ligase DTX2 isoform X1 [K06058; EC 2.3.2.27]
107602009: uncharacterized protein LOC107602009 [K06058; EC 2.3.2.27]
107603012: E3 ubiquitin-protein ligase DTX4-like [K06058; EC 2.3.2.27]
107549102: disintegrin and metalloproteinase domain-containing protein 17-like isoform X1 [K06059; EC 3.4.24.86]
107553270: disintegrin and metalloproteinase domain-containing protein 17-like [K06059; EC 3.4.24.86]
adam17a (107563905): disintegrin and metalloproteinase domain-containing protein 17-like [K06059; EC 3.4.24.86]
107601850: disintegrin and metalloproteinase domain-containing protein 17-like isoform X1 [K06059; EC 3.4.24.86]
107560749: histone acetyltransferase KAT2A-like [K06062; EC 2.3.1.48]
kat2a (107567648): histone acetyltransferase KAT2A [K06062; EC 2.3.1.48]
107592021: histone acetyltransferase KAT2B-like [K06062; EC 2.3.1.48]
107593605: histone acetyltransferase KAT2B-like [K06062; EC 2.3.1.48]
snw1 (107572127): SNW domain-containing protein 1 [K06063]
ncor2 (107553830): nuclear receptor corepressor 2 isoform X1 [K06065]
107580214: CBF1 interacting corepressor [K06066]
cirsr (107600697): CBF1 interacting corepressor [K06066]
107562876: probable histone deacetylase 1-B isoform X1 [K06067; EC 3.5.1.98]
107576062: probable histone deacetylase 1-B [K06067; EC 3.5.1.98]
107584281: probable histone deacetylase 1-B isoform X1 [K06067; EC 3.5.1.98]
psenen (107571386): presenilin enhancer 2 [K06170]
107585723: presenilin enhancer 2 [K06170]
ncstn (107549815): nicastrin [K06171]
107552665: nicastrin [K06171]
107572192: gamma-secretase subunit Aph-1b-like [K06172]
107586016: gamma-secretase subunit Aph-1b-like [K06172]
107555572: hairy/enhancer-of-split related with YRPW motif protein 1-like [K09091]
107556360: hairy/enhancer-of-split related with YRPW motif-like protein [K09091]
107584347: hairy/enhancer-of-split related with YRPW motif-like protein [K09091]
107552998: ataxin-1-like [K23616]
107561502: ataxin-1-like [K23616]
107568056: uncharacterized protein LOC107568056 [K23616]
107568831: uncharacterized protein LOC107568831 [K23616]
107571566: msx2-interacting protein-like isoform X1 [K25100]
107573135: msx2-interacting protein-like [K25100]
spen (107593929): msx2-interacting protein-like [K25100]
